# Protein translocation > chloroplast > thylakoid membrane Sec1 translocation system > component SecE1

Organism: Malus domestica
Source: MapMan bin assignment (PLAZA 5.0)

Genes assigned to this bin (2):
- MD13G1193800
- MD16G1194500

Identifier: 23.1.5.3
Parent bin: Protein translocation > chloroplast > thylakoid membrane Sec1 translocation system
